glutamate removal from folates

Organism: Zea mays CML69
Source: MaizeGDB_E2P2_CML69 E2P2 pathway table (computationally predicted pathway/genome database)

Reactions in order:
1. a tetrahydrofolate + n-1 H2O => 5,6,7,8-tetrahydrofolate + n-1 L-glutamate (EC 3.4.19.9; RXN-3741)
   enzyme: folate gamma-glutamyl hydrolase, encoded by Zm00020ab142180, Zm00020ab201940, Zm00020ab270200, Zm00020ab336350, Zm00020ab358270, Zm00020ab378030

Genes (6): Zm00020ab142180, Zm00020ab201940, Zm00020ab270200, Zm00020ab336350, Zm00020ab358270, Zm00020ab378030

Identifier: PWY-2161B
Pathway class: Folate Biosynthesis
Evidence in the reference record: computational

Summary (from the reference record of this pathway):
General Background Folates are required in a variety of reactions (known as one-carbon metabolism) in both bacterial and mammalian tissues, where they act as carriers of one-carbon units in various oxidation states. These one-carbon units are utilized in the biosynthesis of various cellular components, including glycine, methionine, formylmethionine, thymidylate, pantothenate and purine nucleotides. During folate biosynthesis the enzyme EC 6.3.2.12, dihydrofolate synthase, adds an L-glutamate residue to 7,8-dihydropteroate, resulting in 7,8-dihydrofolate monoglutamate, also known as H2PteGlu1. This molecule in turn is reduced by dihydrofolate reductase to tetrahydropteroyl mono-L-glutamate (tetrahydrofolate, H4PteGlu1, or THF) (see superpathway of tetrahydrofolate biosynthesis and salvage). THF can then be converted to several other folate molecules [PMID 11501996] (see folate transformations I). However, most folate molecules are further modified in cells by successive additions of L-glutamate residues, forming folate polyglutamates (or folylpoly-γ-glutamates) (see folate polyglutamylation). Most of the glutamate residues are added by γ-carboxy-linked polyglutamylation via an amide linkage to the γ-carboxylate group of the folate or folate derivative. Since these isopeptide bonds are different from the more common α-carboxyl-linked amide bonds, they are not hydrolyzed by most peptidases or proteases. About This Pathway As vertebrates are not able to synthesize folate in vivo, they are absolutely dependent on nutritional sources, making folate a vitamin. Food folates exist mainly as the polyglutamylated forms N5-methyl-tetrahydrofolate (N5-methyl-H4PteGlun) and N10-formyl-tetrahydrofolate (N10-formyl-H4PteGlun) [PMID 405403]. In animals, during the absorption of food folates, which are usually polyglutamylated, the folate derivatives are hydrolyzed to a mono-glutamate level prior to transport by the enzyme EC 3.4.19.9, γ-glutamyl hydrolase. The monoglutamylated forms are then metabolized within the enterocyte into N5-methyl-tetrahydropteroyl mono-L-glutamate. This monoglutamyl folate coenzyme is the plasma form of the vitamin [PMID 13906633, 2736319], and is transported to peripheral tissues where it is demethylated by the vitamin B12-dependent EC 2.1.1.13, methionine synthase, to monoglutamyl tetrahydrofolate (H4PteGlu1). γ-Glutamyl hydrolases were characterized from multiple sources, and exhibit either endo- or exopeptidase activity, depending on the organism and tissue of origin [PMID 6547136]. In mammals they are often lysosomal with an acidic pH optimum [PMID 2174100]. The enzyme is often sulfhydryl and zinc dependent [PMID 2867095, 2341911], may be heavily glycosylated [PMID 1150668, 8343522], and has molecular mass between 50 and 150 kDa.
